Organism: Malus domestica
Source: MapMan bin assignment (PLAZA 5.0)

Genes assigned to this bin (2):
- MD08G1184100
- MD15G1370600

MapMan bin: DNA damage response > homologous recombination repair (HR) > Smc5-Smc6 complex > NSE1-NSE3-NSE4 subcomplex > component NSE3
Identifier: 14.3.6.2.3
Parent bin: DNA damage response > homologous recombination repair (HR) > Smc5-Smc6 complex > NSE1-NSE3-NSE4 subcomplex
